Glycosylphosphatidylinositol-anchor biosynthesis in Scaptodrosophila lebanonensis

Class: Glycolipid biosynthesis. Proteins placed by automatic annotation (unreviewed entries).

Member: N-acetylglucosaminylphosphatidylinositol deacetylase (EC 3.5.1.89). Genes: LOC115623577 (A0A6J2TAH7)
  a 6-(N-acetyl-alpha-D-glucosaminyl)-1-(1,2-diacyl-sn-glycero-3-phospho)-1D-myo-inositol + H2O = a 6-(alpha-D-glucosaminyl)-1-(1,2-diacyl-sn-glycero-3-phospho)-1D-myo-inositol + acetate [RHEA:11660]
Other members. Genes: LOC115621424 (A0A6J2T7L8), LOC115623023 (A0A6J2TAK3), LOC115623560 (A0A6J2TEI5), LOC115623562 (A0A6J2TFC5), LOC115625554 (A0A6J2TM06), LOC115626803 (A0A6J2TT86), LOC115628012 (A0A6J2TUN9), LOC115627345 (A0A6J2TVD1), LOC115628514 (A0A6J2TY59), LOC115630421 (A0A6J2U5N4), LOC115631325 (A0A6J2U6F5), LOC115631418 (A0A6J2U9Y3), LOC115631733 (A0A6J2UB69), LOC115632848 (A0A6J2UBV7)
